# Pyrimidine metabolism - Chryseobacterium chendengshani
KEGG pathway cchn00240
Organism: Chryseobacterium chendengshani (Prokaryotes > Bacteria > Bacteroidota > Chryseobacterium)
Genes are placed on KEGG's reference pathway by orthology. The organism may not use every step.
Only part of this genome's gene assignments is listed here.
Class: Metabolism > Nucleotide metabolism

Reactions:
* Uridine => UMP. ATP + Uridine <=> ADP + UMP (R00964, EC 2.7.1.48). Catalysed by uridine kinase: udk (K0U91_13735).
* Uridine => UMP. UTP + Uridine <=> UDP + UMP (R00967). Catalysed by uridine kinase: udk.
* Uridine => UMP. GTP + Uridine <=> GDP + UMP (R00968, EC 2.7.1.48). Catalysed by uridine kinase: udk.
* Uridine => UMP. ITP + Uridine <=> IDP + UMP (R00970). Catalysed by uridine kinase: udk.
* Uridine => UMP. dGTP + Uridine <=> dGDP + UMP (R01880). Catalysed by uridine kinase: udk.
* Uridine => UMP. dTTP + Uridine <=> dTDP + UMP (R02097). Catalysed by uridine kinase: udk.
* Uridine => UMP. dCTP + Uridine <=> dCDP + UMP (R02327). Catalysed by uridine kinase: udk.
* Uridine => UMP. dUTP + Uridine <=> dUDP + UMP (R02332). Catalysed by uridine kinase: udk.
* Cytidine => CMP. ATP + Cytidine <=> ADP + CMP (R00513, EC 2.7.1.48). Catalysed by uridine kinase: udk.
* Cytidine => CMP. UTP + Cytidine <=> UDP + CMP (R00516). Catalysed by uridine kinase: udk.
* Cytidine => CMP. GTP + Cytidine <=> GDP + CMP (R00517, EC 2.7.1.48). Catalysed by uridine kinase: udk.
* Cytidine => CMP. dATP + Cytidine <=> dADP + CMP (R01548). Catalysed by uridine kinase: udk.
* Cytidine => CMP. dGTP + Cytidine <=> dGDP + CMP (R02091). Catalysed by uridine kinase: udk.
* Cytidine => CMP. dCTP + Cytidine <=> dCDP + CMP (R02371). Catalysed by uridine kinase: udk.
* Cytidine => CMP. dUTP + Cytidine <=> dUDP + CMP (R02372). Catalysed by uridine kinase: udk.
